A KEGG organism pathway
Organism: Pontimicrobium sp. SW4 (Prokaryotes > Bacteria > Bacteroidota > Pontimicrobium)
Derived from the reference map by orthology, which does not show that the pathway is active here.
Only part of this genome's gene assignments is listed here.

Genes:
secG (ABGB03_11755): preprotein translocase subunit SecG [K03075]
ftsY (ABGB03_09885): fused signal recognition particle receptor [K03110]

The pathway described above: Bacterial secretion system - Pontimicrobium sp. SW4
KEGG pathway pons03070
Class: Environmental Information Processing > Membrane transport

Gram-negative bacteria secrete a wide range of proteins whose functions include biogenesis of organelles, such as pilli and flagella, nutrient acquisition, virulence, and efflux of drugs and other toxins. Six distinct secretion systems have been shown to mediate protein export through the inner and outer membranes of Gram-negative bacteria. These pathways are highly conserved throughout the Gram-negative bacterial species. In Gram-positive bacteria, secreted proteins are commonly translocated across the single membrane by the Sec pathway or the two-arginine (Tat) pathway.
